CDP-diacylglycerol biosynthesis in Desulfosoma caldarium

Class: Phospholipid metabolism. Proteins placed by automatic annotation (unreviewed entries).

Sub-pathway: CDP-diacylglycerol from sn-glycerol 3-phosphate
Step 1 of 3: glycerol-3-phosphate 1-O-acyltransferase (EC 2.3.1.15). Genes: EDC27_3012 (A0A3N1UIE1)
  sn-glycerol 3-phosphate + an acyl-CoA = a 1-acyl-sn-glycero-3-phosphate + CoA [RHEA:15325]
Step 2 of 3: 1-acylglycerol-3-phosphate O-acyltransferase (EC 2.3.1.51). Genes: EDC27_2465 (A0A3N1UR54)
  a 1-acyl-sn-glycero-3-phosphate + an acyl-CoA = a 1,2-diacyl-sn-glycero-3-phosphate + CoA [RHEA:19709]
Step 3 of 3: phosphatidate cytidylyltransferase (EC 2.7.7.41). Genes: EDC27_1562 (A0A3N1UV37)
  a 1,2-diacyl-sn-glycero-3-phosphate + CTP + H(+) = a CDP-1,2-diacyl-sn-glycerol + diphosphate [RHEA:16229]
